GDP-alpha-D-mannose biosynthesis in Georgenia ruanii

Class: Nucleotide-sugar biosynthesis. Proteins placed by automatic annotation (unreviewed entries).

Other members. Genes: GB882_06085 (A0A7J9UV55)
